2-oxoglutarate decarboxylation to succinyl-CoA in Ectocarpus subulatus
Subsystem of phaeogem Ectocarpus subulatus, a genome-scale metabolic model of Ectocarpus subulatus. It holds 3 reactions and 20 genes.

- 2-oxoglutarate + a [2-oxoglutarate dehydrogenase E2 protein] N6-lipoyl-L-lysine + H+ -> a [2-oxoglutarate dehydrogenase E2 protein] N6-S-succinyldihydrolipoyl-L-lysine + CO2 in the cytosol. 2-ketoglutarate dehydrogenase, encoded by (EsuBft1451_2) or (EsuBft779_4 and EsuBft779_3) or (EsuBft779_3) or (EsuBft779_4) or (EsuBft779_5) or (EsuBft210_5) or (EsuBft683_9).
- CoA + a [2-oxoglutarate dehydrogenase E2 protein] N6-S-succinyldihydrolipoyl-L-lysine -> succinyl-CoA + a [2-oxoglutarate dehydrogenase E2 protein] N6-dihydrolipoyl-L-lysine in the cytosol. dihydrolipoamide S-succinyltransferase, encoded by (EsuBft434_17) or (EsuBft1820_3) or (EsuBft183_8) or (EsuBft4333_3) or (EsuBft415_4) or (EsuBft1519_2) or (EsuBft4333_2) or (EsuBft415_3) or (EsuBft5074_2) or (EsuBft415_2).
- a [2-oxoglutarate dehydrogenase E2 protein] N6-dihydrolipoyl-L-lysine + NAD+ -> a [2-oxoglutarate dehydrogenase E2 protein] N6-lipoyl-L-lysine + NADH + H+ in the cytosol. RXN-7716, encoded by (EsuBft1451_2) or (EsuBft1172_6) or (EsuBft556_9) or (EsuBft1172_7) or (EsuBft1451_3).